EMBL GEMs Cyclobacterium marinum DSM 745: Cofactor and Prosthetic Group Biosynthesis
Organism: Cyclobacterium marinum DSM 745
97 reactions and 98 genes.
The model file names no subsystems; reactions are grouped by the subsystem or pathway that their identifiers have in BiGG, VMH, KEGG or MetaCyc, so a group may be only a fragment of its pathway.

reaction | equation | compartment | EC | gene rule | PMID
4-amino-4-deoxychorismate synthase | Chorismate + L-Glutamine → 4-amino-4-deoxychorismate + L-Glutamate | cytosol | 2.6.1.85 | WP_014021073.1 or (WP_014019896.1 and WP_014021073.1) or (WP_014021073.1 and WP_014021126.1) | -
4-aminobenzoate synthase | 4-amino-4-deoxychorismate → 4-Aminobenzoate + H+ + Pyruvate | cytosol | 4.1.3.38 | WP_014020944.1 or WP_014021073.1 or WP_014022878.1 | -
1-deoxy-D-xylulose 5-phosphate synthase | Glyceraldehyde 3-phosphate + H+ + Pyruvate → CO2 + 1-deoxy-D-xylulose 5-phosphate | cytosol | 2.2.1.7 | WP_014019716.1 | -
1-deoxy-D-xylulose reductoisomerase | 1-deoxy-D-xylulose 5-phosphate + H+ + NADPH → 2-C-methyl-D-erythritol 4-phosphate + NADP+ | cytosol | 1.1.1.267 | WP_014019052.1 | -
2-C-methyl-D-erythritol 4-phosphate cytidylyltransferase | 2-C-methyl-D-erythritol 4-phosphate + CTP + H+ → 4-(cytidine 5'-diphospho)-2-C-methyl-D-erythritol + Diphosphate | cytosol | 2.7.7.60 | WP_014018900.1 | -
4-(cytidine 5'-diphospho)-2-C-methyl-D-erythritol kinase | 4-(cytidine 5'-diphospho)-2-C-methyl-D-erythritol + ATP → 2-phospho-4-(cytidine 5'-diphospho)-2-C-methyl-D-erythritol + ADP + H+ | cytosol | 2.7.1.148 | WP_014020409.1 | -
2-C-methyl-D-erythritol 2,4-cyclodiphosphate synthase | 2-phospho-4-(cytidine 5'-diphospho)-2-C-methyl-D-erythritol → 2-C-methyl-D-erythritol 2,4-cyclodiphosphate + CMP | cytosol | 4.6.1.12 | WP_014019418.1 | -
Pyridoxine 5'-phosphate synthase | 1-deoxy-D-xylulose 5-phosphate + NAD+ + O-Phospho-4-hydroxy-L-threonine → CO2 + H+ + 2 H2O + NADH + Pyridoxine 5'-phosphate + Phosphate | cytosol | - | WP_014019076.1 and WP_014019893.1 | -
Pyridoxine 5'-phosphate oxidase | O2 + Pyridoxine 5'-phosphate → Hydrogen peroxide + Pyridoxal 5'-phosphate | cytosol | 1.4.3.5 | WP_014021155.1 or WP_014021480.1 | -
D-alanine transaminase | D-Alanine + Pyridoxal 5'-phosphate → Pyridoxamine 5'-phosphate + Pyruvate | cytosol | - | WP_014019171.1 | -
Hypothetical enyme | H2O + Pyridoxamine 5'-phosphate → Phosphate + Pyridoxamine | cytosol | 3.1.3.74 | WP_014019498.1 | -
Pyridoxamine 5'-phosphate oxidase | H2O + O2 + Pyridoxamine 5'-phosphate → Hydrogen peroxide + Ammonium + Pyridoxal 5'-phosphate | cytosol | 1.4.3.5 | WP_014021155.1 or WP_014021480.1 | -
Alanine transaminase | L-Alanine + Pyridoxal 5'-phosphate → Pyridoxamine 5'-phosphate + Pyruvate | cytosol | - | WP_014019171.1 | -
Pyridoxal 5-phosphate phosphatase | H2O + Pyridoxal 5'-phosphate → Phosphate + Pyridoxal | cytosol | 3.1.3.74 | WP_014019498.1 or WP_014020582.1 | -
Pyridoxal kinase | ATP + Pyridoxal → ADP + H+ + Pyridoxal 5'-phosphate | cytosol | 2.7.1.35 | - | -
Pyridoxine 5-phosphate phosphatase | H2O + Pyridoxine 5'-phosphate → Phosphate + Pyridoxine | cytosol | 3.1.3.74 | WP_014019498.1 or WP_014020582.1 | -
Dihydrofolate synthase | ATP + Dihydropteroate + L-Glutamate → ADP + 7,8-Dihydrofolate + H+ + Phosphate | cytosol | 6.3.2.17 | WP_014020558.1 or WP_014022245.1 | -
Dihydrofolate reductase | 7,8-Dihydrofolate + H+ + NADPH ⇌ NADP+ + 5,6,7,8-Tetrahydrofolate | cytosol | 1.5.1.3 | WP_014019563.1 or WP_014021046.1 | -
Glutamyl-tRNA synthetase | ATP + L-Glutamate + TRNA (Glu) → AMP + L-Glutamyl-tRNA(Glu) + Diphosphate | cytosol | 6.1.1.24 | WP_014018752.1 or WP_014020135.1 | -
Glutamyl-tRNA reductase | L-Glutamyl-tRNA(Glu) + H+ + NADPH → L-Glutamate 1-semialdehyde + NADP+ + TRNA (Glu) | cytosol | 1.2.1.70 | WP_014020568.1 | -
Glutamate-1-semialdehyde aminotransferase | L-Glutamate 1-semialdehyde ⇌ 5-Amino-4-oxopentanoate | cytosol | 5.4.3.8 | WP_014018216.1 or WP_014018220.1 or WP_014019085.1 | -
Porphobilinogen synthase | 2 5-Amino-4-oxopentanoate → H+ + 2 H2O + Porphobilinogen | cytosol | 4.2.1.24 | WP_014020698.1 | -
Hydroxymethylbilane synthase | H2O + 4 Porphobilinogen → Hydroxymethylbilane + 4 Ammonium | cytosol | 4.3.1.8 | WP_014018876.1 | -
Uroporphyrinogen-III synthase | Hydroxymethylbilane → H2O + Uroporphyrinogen III | cytosol | 4.2.1.75 | WP_014019119.1 or WP_014019220.1 | -
Uroporphyrinogen methyltransferase | 2 S-Adenosyl-L-methionine + Uroporphyrinogen III → 2 S-Adenosyl-L-homocysteine + Dihydrosirohydrochlorin + H+ | cytosol | 2.1.1.107 | WP_014019119.1 or WP_014021743.1 | -
Sirohydrochlorin dehydrogenase (NAD) | Dihydrosirohydrochlorin + NAD+ → H+ + NADH + Sirohydrochlorin | cytosol | 1.3.1.76 | WP_014019119.1 or WP_014021743.1 | -
Sirohydrochlorin ferrochelatase | Fe2+ + Sirohydrochlorin → 3 H+ + Siroheme | cytosol | 4.99.1.4 | WP_014019119.1 or WP_014021743.1 | -
Uroporphyrinogen decarboxylase (uroporphyrinogen III) | 4 H+ + Uroporphyrinogen III → 4 CO2 + Coproporphyrinogen III | cytosol | 4.1.1.37 | WP_014018856.1 | -
Coproporphyrinogen oxidase (O2 required) | Coproporphyrinogen III + 2 H+ + O2 → 2 CO2 + 2 H2O + Protoporphyrinogen IX | cytosol | 1.3.3.3 | WP_014018703.1 or WP_014019224.1 | -
Protoporphyrinogen oxidase (aerobic) | 1.5 O2 + Protoporphyrinogen IX → 3 H2O + Protoporphyrin | cytosol | 1.3.3.4 | WP_014018087.1 or WP_014019731.1 or WP_014022715.1 | -
Ferrochelatase | Fe2+ + Protoporphyrin → 2 H+ + Protoheme | cytosol | 4.99.1.1 | WP_014019772.1 | -
Heme O synthase | Farnesyl diphosphate + H2O + Protoheme → Heme O + Diphosphate | cytosol | 2.5.1.- | WP_014020325.1 | -
Oxygen Independent coproporphyrinogen-III oxidase | 2 S-Adenosyl-L-methionine + Coproporphyrinogen III → 2 CO2 + 2 5'-Deoxyadenosine + 2 L-Methionine + Protoporphyrinogen IX | cytosol | 1.3.99.22 | WP_014020583.1 | -
5'-deoxyadenosine nuclosidase | 5'-Deoxyadenosine + H2O → 5'-deoxyribose + Adenine | cytosol | - | - | -
O-Phospho-4-hydroxy-L-threonine:2-oxoglutarate aminotransferase | L-Glutamate + 2-Oxo-3-hydroxy-4-phosphobutanoate ⇌ 2-Oxoglutarate + O-Phospho-4-hydroxy-L-threonine | cytosol | 2.6.1.52 | WP_014019788.1 | -
4-Hydroxy-L-threonine synthase | H2O + O-Phospho-4-hydroxy-L-threonine → 4-Hydroxy-L-threonine + Phosphate | cytosol | 4.2.3.1 | WP_014018437.1 or WP_014020474.1 | -
4-Hydroxy-L-threonine kinase | 4-Hydroxy-L-threonine + ATP → ADP + H+ + O-Phospho-4-hydroxy-L-threonine | cytosol | 2.7.1 | - | -
Aspartate 1-decarboxylase | L-Aspartate + H+ → Beta-Alanine + CO2 | cytosol | 4.1.1.15 | WP_014019378.1 | -
Pantothenate synthase | Beta-Alanine + ATP + (R)-Pantoate → AMP + H+ + (R)-Pantothenate + Diphosphate | cytosol | 6.3.2.1 | WP_014019377.1 | -
Pantothenate kinase | ATP + (R)-Pantothenate → D-4'-Phosphopantothenate + ADP + H+ | cytosol | 2.7.1.33 | WP_014019566.1 or WP_014019694.1 | -
Phosphopantothenate-cysteine ligase | D-4'-Phosphopantothenate + CTP + L-Cysteine → N-((R)-4-Phosphopantothenoyl)-L-cysteine + CMP + H+ + Diphosphate | cytosol | 6.3.2.5 | WP_014020422.1 | -
Phosphopantothenoylcysteine decarboxylase | N-((R)-4-Phosphopantothenoyl)-L-cysteine + H+ → CO2 + Pantetheine 4'-phosphate | cytosol | 4.1.1.36 | WP_014020422.1 | -
Pantetheine-phosphate adenylyltransferase | ATP + H+ + Pantetheine 4'-phosphate → Dephospho-CoA + Diphosphate | cytosol | 2.7.7.3 | WP_014019024.1 | -
Dephospho-CoA kinase | ATP + Dephospho-CoA → ADP + CoA + H+ | cytosol | 2.7.1.24 | WP_014020115.1 | -
L-aspartate oxidase | L-Aspartate + Fumarate → H+ + Iminoaspartate + Succinate | cytosol | 1.5.99 | - | -
Quinolinate synthase | Dihydroxyacetone phosphate + Iminoaspartate → 2 H2O + Phosphate + Quinolinate | cytosol | 2.5.1.72 | - | -
Nicotinate-nucleotide diphosphorylase (carboxylating) | 2 H+ + 5-Phospho-alpha-D-ribose 1-diphosphate + Quinolinate → CO2 + Nicotinate D-ribonucleotide + Diphosphate | cytosol | 2.4.2.19 | WP_014019193.1 | -
3,4-Dihydroxy-2-butanone-4-phosphate synthase | D-Ribulose 5-phosphate → 3,4-dihydroxy-2-butanone 4-phosphate + Formate + H+ | cytosol | 4.1.99.12 | WP_014021469.1 | -
Riboflavin synthase | 4-(1-D-Ribitylamino)-5-aminouracil + 3,4-dihydroxy-2-butanone 4-phosphate → 6,7-Dimethyl-8-(1-D-ribityl)lumazine + 2 H2O + Phosphate | cytosol | 2.5.1.78 | WP_014019197.1 or WP_041934542.1 or (WP_014019197.1 and WP_041934542.1) | -
Riboflavin synthase | 2 6,7-Dimethyl-8-(1-D-ribityl)lumazine → 4-(1-D-Ribitylamino)-5-aminouracil + Riboflavin | cytosol | 2.5.1.9 | WP_014019197.1 or WP_041934542.1 or (WP_014019197.1 and WP_041934542.1) | -
Riboflavin kinase | ATP + Riboflavin → ADP + FMN + H+ | cytosol | 2.7.1.26 | WP_014022836.1 | -
FMN adenylyltransferase | ATP + FMN + H+ → FAD + Diphosphate | cytosol | 2.7.7.2 | WP_014022836.1 | -
FMN reductase | FMN + H+ + NADH → Reduced FMN + NAD+ | cytosol | 1.5.1.42 | WP_014021393.1 | -
1-hydroxy-2-methyl-2-(E)-butenyl 4-diphosphate reductase (dmpp) | H+ + 1-hydroxy-2-methyl-2-(E)-butenyl 4-diphosphate + NADH → Dimethylallyl diphosphate + H2O + NAD+ | cytosol | 1.17.1.2 | WP_014020040.1 or WP_014020313.1 | -
Dimethylallyltranstransferase | Dimethylallyl diphosphate + Isopentenyl diphosphate → Geranyl diphosphate + Diphosphate | cytosol | 2.5.1.1 | WP_014020190.1 or WP_041935141.1 | -
Geranyltranstransferase | Geranyl diphosphate + Isopentenyl diphosphate → Farnesyl diphosphate + Diphosphate | cytosol | 2.5.1.10 | WP_014020190.1 or WP_041935141.1 | -
Octaprenyl pyrophosphate synthase | Farnesyl diphosphate + 5 Isopentenyl diphosphate → All-trans-Octaprenyl diphosphate + 5 Diphosphate | cytosol | 2.5.1.90 | WP_041935141.1 | -
1,4-dihydroxy-2-naphthoate octaprenyltransferase | 1,4-Dihydroxy-2-naphthoate + All-trans-Octaprenyl diphosphate → 2-Demethylmenaquinone 8 + CO2 + H+ + Diphosphate | cytosol | - | WP_014022592.1 | -
1,4-dihydroxy-2-naphthoate octaprenyltransferase | 1,4-Dihydroxy-2-naphthoate + H+ + All-trans-Octaprenyl diphosphate → 2-Demethylmenaquinol 8 + CO2 + Diphosphate | cytosol | 2.5.1.74 | WP_014022592.1 | -
S-adenosylmethione:2-demthylmenaquinole methyltransferase (menaquinone 8) | 2-Demethylmenaquinol 8 + S-Adenosyl-L-methionine → S-Adenosyl-L-homocysteine + H+ + Menaquinol 8 | cytosol | 2.1.1.163 | WP_014019869.1 | -
Undecaprenyl diphosphate synthase | Farnesyl diphosphate + 8 Isopentenyl diphosphate → 8 Diphosphate + Undecaprenyl diphosphate | cytosol | 2.5.1, 2.5.1.31, 2.5.1. | WP_014019900.1 | -
Erythrose 4-phosphate dehydrogenase | D-Erythrose 4-phosphate + H2O + NAD+ ⇌ 4-Phospho-D-erythronate + 2 H+ + NADH | cytosol | 1.2.1.72 | WP_014022621.1 | -
Erythronate 4-phosphate (4per) dehydrogenase | 4-Phospho-D-erythronate + NAD+ ⇌ H+ + NADH + 2-Oxo-3-hydroxy-4-phosphobutanoate | cytosol | 1.1.1.290 | WP_014019092.1 | -
GDP diphosphokinase | ATP + GDP → AMP + H+ + Guanosine 3',5'-bis(diphosphate) | cytosol | 2.7.6.5 | - | -
Guanosine-3',5'-bis(diphosphate) 3'-diphosphatase | H2O + Guanosine 3',5'-bis(diphosphate) → GDP + Diphosphate | cytosol | 3.1.7.2 | WP_014019155.1 | -
Glutathione oxidoreductase | Oxidized glutathione + H+ + NADPH ⇌ 2 Reduced glutathione + NADP+ | cytosol | 1.8.1.7 | WP_014022505.1 | -
Formaldehyde glutathione ligase (spontaneous) | Formaldehyde + Reduced glutathione ⇌ Hydroxymethylglutathione | cytosol | 4.4.1.22 | none (spontaneous) | -
Formaldehyde dehydrogenase | Hydroxymethylglutathione + NAD+ ⇌ S-Formylglutathione + H+ + NADH | cytosol | 1.1.1, 1.1.1.284 | WP_014022099.1 | -
S-Formylglutathione hydralase | S-Formylglutathione + H2O → Formate + Reduced glutathione + H+ | cytosol | 3.1.2.12 | WP_014020527.1 or WP_014022100.1 or WP_014022866.1 | -
Glutathione hydralase (periplasmic) | Reduced glutathione + H2O → Cys-Gly + L-Glutamate | periplasm | 3.4.19, 3.4.19.13 | WP_014022413.1 | -
GTP cyclohydrolase I | GTP + H2O → 2-Amino-4-hydroxy-6-(erythro-1,2,3-trihydroxypropyl)dihydropteridine triphosphate + Formate + H+ | cytosol | 3.5.4.16 | WP_014019046.1 | -
Dihydroneopterin triphosphate pyrophosphatase | 2-Amino-4-hydroxy-6-(erythro-1,2,3-trihydroxypropyl)dihydropteridine triphosphate + H2O → Dihydroneopterin monophosphate + H+ + Diphosphate | cytosol | 3.6.1.67 | WP_014018106.1 or WP_014018734.1 or WP_014019021.1 or WP_014021036.1 or WP_014022002.1 or WP_014022902.1 | -
Dihydroneopterin monophosphate dephosphorylase | Dihydroneopterin monophosphate + H2O → Dihydroneopterin + Phosphate | cytosol | 3.6.1.- | WP_014018734.1 or WP_014021036.1 or WP_014022902.1 | -
GTP cyclohydrolase II (25drapp) | GTP + 3 H2O → 2,5-Diamino-6-(ribosylamino)-4-(3H)-pyrimidinone 5'-phosphate + Formate + 2 H+ + Diphosphate | cytosol | 3.5.4.25 | WP_014021469.1 | -
Diaminohydroxyphosphoribosylaminopryrimidine deaminase (25drapp) | 2,5-Diamino-6-(ribosylamino)-4-(3H)-pyrimidinone 5'-phosphate + H+ + H2O → 5-Amino-6-(5'-phosphoribosylamino)uracil + Ammonium | cytosol | 3.5.4.26 | WP_014019541.1 | -
5-amino-6-(5-phosphoribosylamino)uracil reductase | 5-Amino-6-(5'-phosphoribosylamino)uracil + H+ + NADPH → 5-Amino-6-(5'-phosphoribitylamino)uracil + NADP+ | cytosol | 1.1.1.193 | WP_014019541.1 or (WP_014019197.1 and WP_041934542.1) | -
Pyrimidine phosphatase | 5-Amino-6-(5'-phosphoribitylamino)uracil + H2O → 4-(1-D-Ribitylamino)-5-aminouracil + Phosphate | cytosol | 3.1.3.- | WP_014021076.1 or (WP_014019197.1 and WP_041934542.1) | -
GTP diphosphokinase | ATP + GTP → AMP + Guanosine 3'-diphosphate 5'-triphosphate + H+ | cytosol | 2.7.6.5 | WP_014020879.1 | -
Guanosine 3'-diphosphate 5'-triphosphate 3'-diphosphatase | Guanosine 3'-diphosphate 5'-triphosphate + H2O → GTP + Diphosphate | cytosol | 3.1.7.2 | WP_014019155.1 | -
Isochorismate synthase | Chorismate ⇌ Isochorismate | cytosol | 5.4.4.2 | WP_014021189.1 | -
1-hydroxy-2-methyl-2-(E)-butenyl 4-diphosphate reductase (ipdp) | H+ + 1-hydroxy-2-methyl-2-(E)-butenyl 4-diphosphate + NADH → H2O + Isopentenyl diphosphate + NAD+ | cytosol | 1.17.1.2 | WP_014020040.1 or WP_014020313.1 | -
3-methyl-2-oxobutanoate hydroxymethyltransferase | 3-Methyl-2-oxobutanoate + H2O + 5,10-Methylenetetrahydrofolate → 2-Dehydropantoate + 5,6,7,8-Tetrahydrofolate | cytosol | 2.1.2.11 | WP_014019926.1 | -
2-dehydropantoate 2-reductase | 2-Dehydropantoate + H+ + NADPH → NADP+ + (R)-Pantoate | cytosol | 1.1.1.169 | - | -
NAD diphosphatase | H2O + NAD+ → AMP + 2 H+ + NMN | cytosol | 3.6.1.9 | WP_014022343.1 | -
Nicotinamide-nucleotide adenylyltransferase | ATP + H+ + NMN → NAD+ + Diphosphate | cytosol | 2.7.7.18 | WP_014019635.1 or WP_014020598.1 | -
NAD kinase | ATP + NAD+ → ADP + H+ + NADP+ | cytosol | 2.7.1.23 | WP_014019898.1 | -
NAD synthase (nh3) | ATP + Deamino-NAD+ + Ammonium → AMP + H+ + NAD+ + Diphosphate | cytosol | 6.3.1.5 | WP_014018611.1 or WP_014022160.1 | -
Nicotinamidase | H2O + Nicotinamide → Nicotinate + Ammonium | cytosol | 3.5.1.19 | WP_014022850.1 | -
Nicotinic acid mononucleotide pyrophosphorylase | ATP + H2O + Nicotinate + 5-Phospho-alpha-D-ribose 1-diphosphate → ADP + Nicotinate D-ribonucleotide + Phosphate + Diphosphate | cytosol | 6.3.4.21 | WP_014022851.1 | -
O-succinylbenzoate-CoA synthase | 2-Succinyl-6-hydroxy-2,4-cyclohexadiene-1-carboxylate → H2O + O-Succinylbenzoate | cytosol | 4.2.1.113 | WP_014022864.1 | -
O-succinylbenzoate-CoA ligase | ATP + CoA + O-Succinylbenzoate → AMP + Diphosphate + O-Succinylbenzoyl-CoA | cytosol | 6.2.1.26 | WP_014022951.1 | -
Naphthoate synthase | O-Succinylbenzoyl-CoA → CoA + 1,4-Dihydroxy-2-naphthoate | cytosol | 4.1.3.36 | WP_041935436.1 | -
Thiamine kinase | ATP + Thiamin → ADP + H+ + Thiamin monophosphate | cytosol | 2.7.1.89 | - | -
Thiamine-phosphate kinase | ATP + Thiamin monophosphate → ADP + Thiamine diphosphate | cytosol | 2.7.4.16 | WP_014020813.1 | -
Thiamin pyrophosphatase | H2O + Thiamine diphosphate → H+ + Phosphate + Thiamin monophosphate | cytosol | 3.6.1.15 | WP_014021036.1 | -
Iron-sulfur cluster damage (peroxide, spontaneous) | 2 [4Fe-4S] iron-sulfur cluster + 2 H+ + Hydrogen peroxide → 2 [3Fe-4S] damaged iron-sulfur cluster + 2 Fe3+ + 2 H2O | cytosol | - | none (spontaneous) | -
Iron-sulfur cluster repair | [3Fe-4S] damaged iron-sulfur cluster + Fe2+ → [4Fe-4S] iron-sulfur cluster | cytosol | - | WP_014020500.1 | -

Genes: WP_014018437.1, WP_014020474.1, WP_014020944.1, WP_014021073.1, WP_014022878.1, WP_014019896.1, WP_014021126.1, WP_014019171.1, WP_014019869.1, WP_014019541.1, WP_014019197.1, WP_041934542.1, WP_014019378.1, WP_014020409.1, WP_014018703.1, WP_014019224.1, WP_014020583.1, WP_014021469.1, WP_014019563.1, WP_014021046.1, WP_014020558.1, WP_014022245.1, WP_014022592.1, WP_014020190.1, WP_041935141.1, WP_014020040.1, WP_014020313.1, WP_014018734.1, WP_014021036.1, WP_014022902.1, WP_014018106.1, WP_014019021.1, WP_014022002.1, WP_014020115.1, WP_014019052.1, WP_014019716.1, WP_014022621.1, WP_014022099.1, WP_014019772.1, WP_014020500.1, WP_014022836.1, WP_014021393.1, WP_014018216.1, WP_014018220.1, WP_014019085.1, WP_014019155.1, WP_014020568.1, WP_014018752.1, WP_014020135.1, WP_014022505.1, WP_014022413.1, WP_014019046.1, WP_014020879.1, WP_014020325.1, WP_014018876.1, WP_014019498.1, WP_014021189.1, WP_014019418.1, WP_014018900.1, WP_014019926.1, WP_014022343.1, WP_014019898.1, WP_014018611.1, WP_014022160.1, WP_014022851.1, WP_014019635.1, WP_014020598.1, WP_014022850.1, WP_014019193.1, WP_041935436.1, WP_014019788.1, WP_014019377.1, WP_014021155.1, WP_014021480.1, WP_014019076.1, WP_014019893.1, WP_014020582.1, WP_014019092.1, WP_014021076.1, WP_014019566.1, WP_014019694.1, WP_014020698.1, WP_014020422.1, WP_014018087.1, WP_014019731.1, WP_014022715.1, WP_014019024.1, WP_014020527.1, WP_014022100.1, WP_014022866.1, WP_014019119.1, WP_014021743.1, WP_014022951.1, WP_014022864.1, WP_014020813.1, WP_014019900.1, WP_014019220.1, WP_014018856.1